age related macular degeneration 14
Mus musculus, Rat Genome Database disease ontology annotations

An age related macular degeneration associated with variation at or near the C2 and CFB genes on chromosome 6p21.

Identifier: DOID:0110026
Synonyms: ARMD14
Parent terms: is a age related macular degeneration
Evidence codes: ISO sequence orthology

Genes annotated directly (4):
- C2 (complement C2): ISO from OMIM; ISO from ClinVar PMID:17576681
- Cfb (complement factor B): ISO from ClinVar PMID:20108004 | susceptibility, ISO from OMIM
- Abca4 (ATP-binding cassette, sub-family A member 4): ISO from ClinVar PMID:10090887
- Fbln5 (fibulin 5): ISO from ClinVar PMID:15269314
